Pathway: Valine, leucine and isoleucine degradation - Chitinophaga pendula
KEGG pathway chf00280
Organism: Chitinophaga pendula (Prokaryotes > Bacteria > Bacteroidota > Chitinophaga)
Genes are placed on KEGG's reference pathway by orthology. The organism may not use every step.
Only part of this genome's gene assignments is listed here.
Class: Metabolism > Amino acid metabolism

Propanoyl-CoA metabolism, propanoyl-CoA => succinyl-CoA (module M00741, partly present)
1) Propanoyl-CoA => (S)-Methylmalonyl-CoA. ATP + Propanoyl-CoA + HCO3- <=> ADP + Orthophosphate + (S)-Methylmalonyl-CoA (R01859, EC 6.4.1.3). Catalysed by propionyl-CoA carboxylase beta subunit: KTO58_15855.
2) (S)-Methylmalonyl-CoA <=> (R)-Methylmalonyl-CoA. (R)-Methylmalonyl-CoA <=> (S)-Methylmalonyl-CoA (R02765, EC 5.1.99.1). Catalysed by methylmalonyl-CoA/ethylmalonyl-CoA epimerase: mce (KTO58_26290).
3) (R)-Methylmalonyl-CoA <=> Succinyl-CoA (R00833, EC 5.4.99.2). Catalysed by methylmalonyl-CoA mutase, N-terminal domain: KTO58_03980; methylmalonyl-CoA mutase, C-terminal domain: KTO58_26365.

Further reactions
  L-Leucine <=> 4-Methyl-2-oxopentanoate. L-Leucine + 2-Oxoglutarate <=> 4-Methyl-2-oxopentanoate + L-Glutamate (R01090, EC 2.6.1.42). Catalysed by branched-chain amino acid aminotransferase: KTO58_17435, KTO58_18730.
  4-Methyl-2-oxopentanoate + Thiamin diphosphate => 3-Methyl-1-hydroxybutyl-ThPP. 4-Methyl-2-oxopentanoate + Thiamin diphosphate <=> 3-Methyl-1-hydroxybutyl-ThPP + CO2 (R07601, EC 1.2.4.4). Catalysed by 2-oxoisovalerate dehydrogenase E1 component: KTO58_23605.
  3-Methyl-1-hydroxybutyl-ThPP + Enzyme N6-(lipoyl)lysine <=> [Dihydrolipoyllysine-residue (2-methylpropanoyl)transferase] S-(3-methylbutanoyl)dihydrolipoyllysine + Thiamin diphosphate (R07602, EC 1.2.4.4). Catalysed by 2-oxoisovalerate dehydrogenase E1 component: KTO58_23605.
  Enzyme N6-(dihydrolipoyl)lysine => Enzyme N6-(lipoyl)lysine. Enzyme N6-(dihydrolipoyl)lysine + NAD+ <=> Enzyme N6-(lipoyl)lysine + NADH + H+ (R07618, EC 1.8.1.4). Catalysed by dihydrolipoyl dehydrogenase: lpdA (KTO58_03720), lpdA (KTO58_03945), lpdA (KTO58_28075).
  3-Methylcrotonyl-CoA => 3-Methylglutaconyl-CoA. ATP + 3-Methylcrotonyl-CoA + HCO3- <=> ADP + Orthophosphate + 3-Methylglutaconyl-CoA (R04138, EC 6.4.1.4). Catalysed by 3-methylcrotonyl-CoA carboxylase beta subunit: KTO58_08265.
  (S)-3-Hydroxy-3-methylglutaryl-CoA => Acetoacetate. (S)-3-Hydroxy-3-methylglutaryl-CoA <=> Acetyl-CoA + Acetoacetate (R01360, EC 4.1.3.4). Catalysed by hydroxymethylglutaryl-CoA lyase: KTO58_05400.
  3-Methyl-2-oxobutanoic acid + Thiamin diphosphate => 2-Methyl-1-hydroxypropyl-ThPP. 3-Methyl-2-oxobutanoic acid + Thiamin diphosphate <=> 2-Methyl-1-hydroxypropyl-ThPP + CO2 (R07599, EC 1.2.4.4). Catalysed by 2-oxoisovalerate dehydrogenase E1 component: KTO58_23605.
  2-Methyl-1-hydroxypropyl-ThPP + Enzyme N6-(lipoyl)lysine <=> [Dihydrolipoyllysine-residue (2-methylpropanoyl)transferase] S-(2-methylpropanoyl)dihydrolipoyllysine + Thiamin diphosphate (R07600, EC 1.2.4.4). Catalysed by 2-oxoisovalerate dehydrogenase E1 component: KTO58_23605.
  (S)-3-Methyl-2-oxopentanoic acid + Thiamin diphosphate => 2-Methyl-1-hydroxybutyl-ThPP. (S)-3-Methyl-2-oxopentanoic acid + Thiamin diphosphate <=> 2-Methyl-1-hydroxybutyl-ThPP + CO2 (R07603, EC 1.2.4.4). Catalysed by 2-oxoisovalerate dehydrogenase E1 component: KTO58_23605.
  Enzyme N6-(lipoyl)lysine + 2-Methyl-1-hydroxybutyl-ThPP => [Dihydrolipoyllysine-residue (2-methylpropanoyl)transferase] S-(2-methylbutanoyl)dihydrolipoyllysine + Thiamin diphosphate. 2-Methyl-1-hydroxybutyl-ThPP + Enzyme N6-(lipoyl)lysine <=> [Dihydrolipoyllysine-residue (2-methylpropanoyl)transferase] S-(2-methylbutanoyl)dihydrolipoyllysine + Thiamin diphosphate (R07604, EC 1.2.4.4). Catalysed by 2-oxoisovalerate dehydrogenase E1 component: KTO58_23605.
  2-Methylbut-2-enoyl-CoA => (2S,3S)-3-Hydroxy-2-methylbutanoyl-CoA. (2S,3S)-3-Hydroxy-2-methylbutanoyl-CoA <=> 2-Methylbut-2-enoyl-CoA + H2O (R04204, EC 4.2.1.17). Catalysed by enoyl-CoA hydratase: KTO58_03800.
  2-Methylacetoacetyl-CoA => Propanoyl-CoA + Acetyl-CoA. Propanoyl-CoA + Acetyl-CoA <=> CoA + 2-Methylacetoacetyl-CoA (R00927, EC 2.3.1.16). Catalysed by acetyl-CoA acyltransferase: KTO58_13455, KTO58_28220.
  Acetyl-CoA <=> Acetoacetyl-CoA. 2 Acetyl-CoA <=> CoA + Acetoacetyl-CoA (R00238, EC 2.3.1.16, 2.3.1.9). Catalysed by acetyl-CoA C-acetyltransferase: KTO58_07740, KTO58_16165; acetyl-CoA acyltransferase: KTO58_13455, KTO58_28220.
  2-Methylprop-2-enoyl-CoA => (S)-3-Hydroxyisobutyryl-CoA. 2-Methylprop-2-enoyl-CoA + H2O <=> (S)-3-Hydroxyisobutyryl-CoA (R04224, EC 4.2.1.17). Catalysed by enoyl-CoA hydratase: KTO58_03800.
  (S)-Methylmalonate semialdehyde => Methylmalonate. (S)-Methylmalonate semialdehyde + NAD+ + H2O <=> Methylmalonate + NADH + H+ (R03869, EC 1.2.1.3). Catalysed by aldehyde dehydrogenase (NAD+): KTO58_25580, KTO58_27725.
  3-Methylcrotonyl-CoA <=> 3-Hydroxyisovaleryl-CoA. 3-Hydroxyisovaleryl-CoA <=> 3-Methylcrotonyl-CoA + H2O (R04137, EC 4.2.1.17). Catalysed by enoyl-CoA hydratase: KTO58_03800.
  Acetoacetate <=> Acetoacetyl-CoA. Succinyl-CoA + Acetoacetate <=> Succinate + Acetoacetyl-CoA (R00410, EC 2.8.3.5). Catalysed by 3-oxoacid CoA-transferase subunit A: KTO58_00245; 3-oxoacid CoA-transferase subunit B: KTO58_00250.
  L-Valine <=> 3-Methyl-2-oxobutanoic acid. L-Valine + 2-Oxoglutarate <=> 3-Methyl-2-oxobutanoic acid + L-Glutamate (R01214, EC 2.6.1.42). Catalysed by branched-chain amino acid aminotransferase: KTO58_17435, KTO58_18730.
  L-Isoleucine <=> (S)-3-Methyl-2-oxopentanoic acid. L-Isoleucine + 2-Oxoglutarate <=> (S)-3-Methyl-2-oxopentanoic acid + L-Glutamate (R02199, EC 2.6.1.42). Catalysed by branched-chain amino acid aminotransferase: KTO58_17435, KTO58_18730.
